Organism: Brassica oleracea
Source: MapMan bin assignment (PLAZA 5.0)

Genes assigned to this bin (1):
- BolC3t15458H

MapMan bin: Solute transport > carrier-mediated transport > CDF superfamily > CDF family > iron/zinc cation transporter (Fe/Zn-CDF)
Identifier: 24.2.9.2.1
Parent bin: Solute transport > carrier-mediated transport > CDF superfamily > CDF family
